Pathway: Glutathione metabolism - Thiobacillus sedimenti
KEGG pathway tsw00480
Organism: Thiobacillus sedimenti (Prokaryotes > Bacteria > Betaproteobacteria > Thiobacillus)
The steps and any description are KEGG's general ones. This genome's genes are matched to them by orthology.
Only part of this genome's gene assignments is listed here.
Class: Metabolism > Metabolism of other amino acids

[Glutathione biosynthesis, glutamate => glutathione (module M00118, complete in this genome)]
1) L-Glutamate => gamma-L-Glutamyl-L-cysteine. ATP + L-Glutamate + L-Cysteine <=> ADP + Orthophosphate + gamma-L-Glutamyl-L-cysteine (R00894, EC 6.3.2.2). Catalysed by glutamate---cysteine ligase: gshA (VA613_12820).
2) gamma-L-Glutamyl-L-cysteine => Glutathione. ATP + gamma-L-Glutamyl-L-cysteine + Glycine <=> ADP + Orthophosphate + Glutathione (R00497, EC 6.3.2.3). Catalysed by glutathione synthase: gshB (VA613_12825).

[Further reactions]
- 5-Oxoproline => L-Glutamate. ATP + 5-Oxoproline + 2 H2O <=> ADP + Orthophosphate + L-Glutamate (R00251, EC 3.5.2.9). Catalysed by 5-oxoprolinase (ATP-hydrolysing) subunit A: pxpA (VA613_14860); 5-oxoprolinase (ATP-hydrolysing) subunit B: pxpB (VA613_14870).
- Glutathione => Cys-Gly + L-Glutamate. Glutathione + H2O <=> Cys-Gly + L-Glutamate (R00494, EC 3.4.19.13). Catalysed by gamma-glutamyltranspeptidase / glutathione hydrolase: ggt (VA613_06580).
- Cys-Gly => Glycine + L-Cysteine. Cys-Gly + H2O <=> L-Cysteine + Glycine (R00899, EC 3.4.11.2). Catalysed by aminopeptidase N: pepN (VA613_04655).
- Glutathione + L-Amino acid => (5-L-Glutamyl)-L-amino acid + Cys-Gly. Glutathione + L-Amino acid <=> Cys-Gly + (5-L-Glutamyl)-L-amino acid (R01262, EC 2.3.2.2). Catalysed by gamma-glutamyltranspeptidase / glutathione hydrolase: ggt.
- R-S-Glutathione => R-S-Cysteinylglycine + L-Glutamate. R-S-Glutathione + H2O <=> R-S-Cysteinylglycine + L-Glutamate (R03916, EC 2.3.2.2). Catalysed by gamma-glutamyltranspeptidase / glutathione hydrolase: ggt.
- R-S-Cysteinylglycine => S-Substituted L-cysteine + Glycine. R-S-Cysteinylglycine + H2O <=> S-Substituted L-cysteine + Glycine (R04951, EC 3.4.11.2). Catalysed by aminopeptidase N: pepN.
- NADP+ => NADPH. Isocitrate + NADP+ <=> 2-Oxoglutarate + CO2 + NADPH + H+ (R00267, EC 1.1.1.42). Catalysed by isocitrate dehydrogenase: icd (VA613_04385).
- NADP+ => NADPH. 6-Phospho-D-gluconate + NADP+ <=> D-Ribulose 5-phosphate + CO2 + NADPH + H+ (R01528, EC 1.1.1.44). Catalysed by 6-phosphogluconate dehydrogenase: gnd (VA613_11625).
- NADP+ => NADPH. beta-D-Glucose 6-phosphate + NADP+ <=> D-Glucono-1,5-lactone 6-phosphate + NADPH + H+ (R02736, EC 1.1.1.363, 1.1.1.49). Catalysed by glucose-6-phosphate 1-dehydrogenase: zwf (VA613_07850), zwf (VA613_11620).

[Modules complete in this genome]
- Glutathione biosynthesis, glutamate => glutathione (M00118)
